Trehalose biosynthesis in Chenopodium quinoa

Class: Glycan biosynthesis. Proteins placed by automatic annotation (unreviewed entries).

Member: trehalose-phosphatase (EC 3.1.3.12). Genes: LOC110717843 (A0A803KSL5), LOC110717661 (A0A803KT36), LOC110682194 (A0A803KXL9), AUR62004476 (A0A803KZL6), LOC110729101 (A0A803L2Q0), LOC110732742 (A0A803L6I7), LOC110689370 (A0A803LMK6), AUR62018916 (A0A803LUM2), LOC110725158 (A0A803M4V2), LOC110706555 (A0A803ME37), LOC110704613 (A0A803N3Q5)
  alpha,alpha-trehalose 6-phosphate + H2O = alpha,alpha-trehalose + phosphate [RHEA:23420]
